Organism: Ananas comosus
Source: MapMan bin assignment (PLAZA 5.0)

Genes assigned to this bin (1):
- LOC109712312 (sec-independent protein translocase protein TATB, chloroplastic)

MapMan bin: Photosynthesis > photophosphorylation > photosystem II > assembly > assembly factor (HCF106)
Identifier: 1.1.1.3.4
Parent bin: Photosynthesis > photophosphorylation > photosystem II > assembly
